# Hps1
Organism: Mus musculus (translated from human by orthology)
Evidence: text mining, prediction, high-throughput screens or automatic expansion of pathway diagrams; not curated as such by hand
Identifier: A0A0R4J062

Text-mined or predicted regulation:
Transcription factors without a cited paper, each regulates transcription of Hps1: Ctcf, Ets1, Fos, Foxa1, Mitf, Tfap2c [PAZAR, DoRothEA confidence D]; E2f4 [ARACNe-GTEx, PAZAR, DoRothEA confidence D]; Elf1, Gtf2b, Usf1, Usf2 [ENCODE-proximal]; Hnf4a [HOCOMOCO, PAZAR, DoRothEA confidence C]; Nfe2, Smad1, Znf318 [ReMap, DoRothEA confidence D]